Pathway: Ascorbate and aldarate metabolism - Luteibacter aegosomatis
KEGG pathway laeg00053
Organism: Luteibacter aegosomatis (Prokaryotes > Bacteria > other Gammaproteobacteria > Luteibacter)
Projected from a reference pathway through KEGG orthologs, so not all of it need apply to this organism.
Only part of this genome's gene assignments is listed here.
Class: Metabolism > Carbohydrate metabolism

Reactions
  UDP-glucuronate <=> UDP-D-galacturonate (R01385, EC 5.1.3.6). Catalysed by UDP-glucuronate 4-epimerase: L2Y94_10415.
  D-Glucuronolactone <=> D-Glucarate. D-Glucuronolactone + NAD+ + 2 H2O <=> D-Glucarate + NADH + H+ (R02957, EC 1.2.1.3). Catalysed by aldehyde dehydrogenase (NAD+): L2Y94_07195.
  2,5-Dioxopentanoate <=> 2-Oxoglutarate. 2,5-Dioxopentanoate + NADP+ + H2O <=> 2-Oxoglutarate + NADPH + H+ (R00264, EC 1.2.1.3). Catalysed by aldehyde dehydrogenase (NAD+): L2Y94_07195.

Modules complete in this genome
  UDP-GlcA/GalA biosynthesis, UDP-Glc => UDP-GlcA => UDP-GalA (M00999)
